AGORA2 Coprobacillus cateniformis D6: Nucleotide interconversion
Organism: Coprobacillus cateniformis D6
56 reactions and 40 genes.

1. Adenylate Kinase (ADK1), EC 2.7.4.3
   AMP + ATP <=> 2 ADP  (cytosol)
   Genes: HMPREF0273_RS0113755

2. Adenylate Cyclase (ADNCYC), EC 4.6.1.1
   ATP => 3,5-cyclic AMP(1-) + Diphosphate  (cytosol)
   Genes: HMPREF0273_RS0114665 or HMPREF0273_RS0112170

3. ADPribose Diphosphatase (ADPRDP), EC 3.6.1.13
   ADPribose + Water => AMP + 2 proton + alpha-D-Ribose 5-phosphate  (cytosol)
   Genes: HMPREF0273_RS0104805

4. 3, 5-Bisphosphate Nucleotidase (BPNT), EC 3.1.3.7, 3.1.3.97
   Water + adenosine 3,5-bismonophosphate(4-) => AMP + hydrogenphosphate  (cytosol)

5. ATPcytidine 5-Phosphotransferase (CYTDK1), EC 2.7.1.213, 2.7.1.48
   ATP + Cytidine => ADP + CMP + proton  (cytosol)
   Genes: udk [HMPREF0273_RS0104720]

6. cytidine kinase (GTP) (CYTDK2), EC 2.7.1.213, 2.7.1.48
   Cytidine + GTP => CMP + GDP + proton  (cytosol)
   Genes: udk [HMPREF0273_RS0104720]

7. Cytidylate Kinase (CMP) (CYTK1), EC 2.7.4.14, 2.7.4.25
   ATP + CMP <=> ADP + CDP  (cytosol)
   Genes: cmk [HMPREF0273_RS0118150] or HMPREF0273_RS0106765

8. Nucleoside-Diphosphate Kinase (ATP:CDP) (NDPK3), EC 2.7.4.6
   ATP + CDP <=> ADP + CTP  (cytosol)
   Genes: HMPREF0273_RS0101995

9. ribonucleoside-triphosphate reductase (CTP) (RNTR3), EC 1.17.4.2
   CTP + Reduced thioredoxin => dCTP + Water + Oxidized thioredoxin  (cytosol)
   Genes: nrdD [HMPREF0273_RS0119560] or HMPREF0273_RS0105185 or HMPREF0273_RS0104065 or nrdD [HMPREF0273_RS0106645]

10. Nucleoside-Diphosphate Kinase (ATP:dCDP) (NDPK7), EC 2.7.4.6
   ATP + dCDP <=> ADP + dCTP  (cytosol)
   Genes: HMPREF0273_RS0101995

11. Ribonucleoside-Diphosphate Reductase (CDP) (RNDR3), EC 1.17.4.1
   CDP + Reduced thioredoxin => dCDP + Water + Oxidized thioredoxin  (cytosol)
   Genes: HMPREF0273_RS0117765 or nrdI [HMPREF0273_RS0112935] or HMPREF0273_RS0117760

12. Cytidylate Kinase (dCMP) (CYTK2), EC 2.7.4.13, 2.7.4.14, 2.7.4.25
   ATP + dCMP <=> ADP + dCDP  (cytosol)
   Genes: HMPREF0273_RS0106765 or cmk [HMPREF0273_RS0118150]

13. Deoxyguanylate Kinase (dGMP:ATP) (DGK1), EC 2.7.4.12, 2.7.4.13, 2.7.4.8
   ATP + dGMP <=> ADP + dGDP  (cytosol)
   Genes: gmk [HMPREF0273_RS0100360]

14. Nucleoside-Diphosphate Kinase (ATP:dGDP) (NDPK5), EC 2.7.4.6
   ATP + dGDP <=> ADP + dGTP  (cytosol)
   Genes: HMPREF0273_RS0101995

15. Nucleoside triphosphate tripolyhydrolase (NTPTP1), EC 3.1.5.1
   dGTP + Water => Deoxyguanosine + triphosphate(5-)  (cytosol)
   Genes: HMPREF0273_RS0118415 or HMPREF0273_RS0116440 or HMPREF0273_RS0106415 or HMPREF0273_RS0101855

16. adenylate kinase (Inorganic triphosphate) (ADK2), EC 2.7.4.3
   AMP + triphosphate(5-) <=> ADP + Diphosphate  (cytosol)
   Genes: HMPREF0273_RS0113755

17. Deoxyuridine Kinase (ATP:Deoxyuridine) (DURIK1), EC 2.7.1.145, 2.7.1.21
   ATP + Deoxyuridine => ADP + dUMP + proton  (cytosol)
   Genes: HMPREF0273_RS0108950

18. Thymidylate Synthase (TMDS), EC 2.1.1.45
   dUMP + 5,10-Methylenetetrahydrofolate => 7,8-Dihydrofolate + dTMP  (cytosol)
   Genes: thyA [HMPREF0273_RS0115105]

19. DTMP Kinase (DTMPK), EC 2.7.4.12, 2.7.4.13, 2.7.4.9
   ATP + dTMP => ADP + dTDP  (cytosol)
   Genes: tmk [HMPREF0273_RS0110445]

20. Nucleoside-Diphosphate Kinase (ATP:dTDP) (NDPK4), EC 2.7.4.6
   ATP + dTDP <=> ADP + dTTP  (cytosol)
   Genes: HMPREF0273_RS0101995

21. ATP:dUMP Phosphotransferase (URIDK3), EC 3.2.1.18
   ATP + dUMP <=> ADP + dUDP  (cytosol)
   Genes: tmk [HMPREF0273_RS0110445]

22. Nucleoside-Diphosphate Kinase (ATP:dUDP) (NDPK6), EC 2.7.4.6
   ATP + dUDP <=> ADP + dUTP  (cytosol)
   Genes: HMPREF0273_RS0101995

23. Deoxyuridine Phosphorylase (DURIPP), EC 2.4.2.1, 2.4.2.2, 2.4.2.3, 2.4.2.4
   Deoxyuridine + hydrogenphosphate <=> 2-Deoxy-D-ribose 1-phosphate + uracil  (cytosol)
   Genes: (deoD [HMPREF0273_RS0103890] or HMPREF0273_RS0106425) or HMPREF0273_RS0104955

24. hypoxanthine dehydrogenase (HXAND), EC 1.17.1.4
   Water + Hypoxanthine + Nicotinamide adenine dinucleotide => proton + Nicotinamide adenine dinucleotide - reduced + Xanthine  (cytosol)
   Genes: HMPREF0273_RS0117720 or HMPREF0273_RS0117725

25. Purine-Nucleoside Phosphorylase (Xanthosine) (PUNP7), EC 2.4.2.-, 2.4.2.1
   hydrogenphosphate + xanthosine <=> alpha-D-Ribose 1-phosphate + Xanthine  (cytosol)
   Genes: HMPREF0273_RS0106425 or deoD [HMPREF0273_RS0103890]

26. Purine-Nucleoside Phosphorylase (Adenosine) (PUNP1), EC 2.4.2.1
   Adenosine + hydrogenphosphate <=> Adenine + alpha-D-Ribose 1-phosphate  (cytosol)
   Genes: deoD [HMPREF0273_RS0103890] or HMPREF0273_RS0106425

27. Nucleoside-Diphosphate Kinase (ATP:GDP) (NDPK1), EC 2.7.4.6
   ATP + GDP <=> ADP + GTP  (cytosol)
   Genes: HMPREF0273_RS0101995

28. Nucleoside-Diphosphate Kinase (ATP:UDP) (NDPK2), EC 2.7.4.6
   ATP + UDP <=> ADP + UTP  (cytosol)
   Genes: HMPREF0273_RS0101995

29. CTP Synthase (NH3) (CTPS1), EC 6.3.4.2
   ATP + Ammonium + UTP => ADP + CTP + 2 proton + hydrogenphosphate  (cytosol)
   Genes: HMPREF0273_RS0111360

30. UTPcytidine 5-phosphotransferase (CYTDK4), EC 2.7.1.48
   Cytidine + UTP => CMP + proton + UDP  (cytosol)
   Genes: udk [HMPREF0273_RS0104720]

31. ribonucleoside-triphosphate reductase (UTP) (RNTR4), EC 1.17.4.2
   Reduced thioredoxin + UTP => dUTP + Water + Oxidized thioredoxin  (cytosol)
   Genes: nrdD [HMPREF0273_RS0119560] or HMPREF0273_RS0105185 or HMPREF0273_RS0104065 or nrdD [HMPREF0273_RS0106645]

32. 5-Nucleotidase (dAMP) (NTD6), EC 3.1.3.5, 3.1.3.89
   dAMP(2-) + Water => 2-deoxyadenosine + hydrogenphosphate  (cytosol)
   Genes: HMPREF0273_RS0100430 or HMPREF0273_RS0100435

33. 5-Nucleotidase (dGMP) (NTD8), EC 3.1.3.5, 3.1.3.89
   dGMP + Water => Deoxyguanosine + hydrogenphosphate  (cytosol)
   Genes: HMPREF0273_RS0100435 or HMPREF0273_RS0100430

34. nucleoside-triphosphatase (GTP) (NTP3), EC 3.6.1.15, 3.6.1.5, 3.6.5.1
   GTP + Water => GDP + proton + hydrogenphosphate  (cytosol)
   Genes: rsgA [HMPREF0273_RS0101960]

35. Nucleoside Triphosphate Pyrophosphorylase (dITP) (NTPP10), EC 3.6.1.-, 3.6.1.66
   dITP(4-) + Water => 2-deoxyinosine 5-phosphate(2-) + proton + Diphosphate  (cytosol)
   Genes: HMPREF0273_RS0108010

36. Nucleoside Triphosphate Pyrophosphorylase (XTP) (NTPP11), EC 3.6.1.19
   Water + XTP => proton + Diphosphate + Xanthosine 5-phosphate  (cytosol)
   Genes: HMPREF0273_RS0108010

37. GMP Synthase (GMPS2), EC 6.3.5.2
   ATP + L-glutamine + Water + Xanthosine 5-phosphate => AMP + L-glutamate + GMP + 2 proton + Diphosphate  (cytosol)
   Genes: (guaA [HMPREF0273_RS0117295] or guaA [HMPREF0273_RS0116925]) or (guaA [HMPREF0273_RS0116925] or guaA [HMPREF0273_RS0117295])

38. Guanylate Kinase (GMP:ATP) (GK1), EC 2.7.4.8
   ATP + GMP <=> ADP + GDP  (cytosol)
   Genes: gmk [HMPREF0273_RS0100360]

39. guanylate kinase (GMPdATP) (GK2), EC 2.7.4.8
   dATP + GMP <=> dADP + GDP  (cytosol)
   Genes: gmk [HMPREF0273_RS0100360]

40. Nucleoside-Diphosphate Kinase (ATP:dADP) (NDPK8), EC 2.7.4.6
   ATP + dADP <=> ADP + dATP  (cytosol)
   Genes: HMPREF0273_RS0101995

41. ATP:AMP Phosphotransferase Ec:2.7.4.11 (r0345)
   ATP + dAMP(2-) <=> ADP + dADP  (cytosol)
   Genes: HMPREF0273_RS0113755

42. 5-Nucleotidase (GMP) (NTD9), EC 3.1.3.5
   GMP + Water => Guanosine + hydrogenphosphate  (cytosol)
   Genes: HMPREF0273_RS0100430 or HMPREF0273_RS0100435

43. 5-Nucleotidase (XMP) (NTD10), EC 3.1.3.5
   Water + Xanthosine 5-phosphate => hydrogenphosphate + xanthosine  (cytosol)
   Genes: HMPREF0273_RS0100430 or HMPREF0273_RS0100435

44. guanosine-3,5-bis(diphosphate) 3-diphosphatase (PPGPPDP), EC 3.1.7.2
   Water + Guanosine 3,5-bis(diphosphate) => GDP + Diphosphate  (cytosol)
   Genes: HMPREF0273_RS0102000

45. Ribonucleoside-Diphosphate Reductase (ADP) (RNDR1), EC 1.17.4.1
   ADP + Reduced thioredoxin => dADP + Water + Oxidized thioredoxin  (cytosol)
   Genes: HMPREF0273_RS0117765 or nrdI [HMPREF0273_RS0112935] or HMPREF0273_RS0117760

46. Ribonucleoside-Diphosphate Reductase (GDP) (RNDR2), EC 1.17.4.1
   GDP + Reduced thioredoxin => dGDP + Water + Oxidized thioredoxin  (cytosol)
   Genes: HMPREF0273_RS0117765 or nrdI [HMPREF0273_RS0112935] or HMPREF0273_RS0117760 or (trxA [HMPREF0273_RS0103710] or HMPREF0273_RS0110940 or HMPREF0273_RS0103805)

47. Ribonucleoside-Diphosphate Reductase (UDP) (RNDR4), EC 1.17.4.1
   Reduced thioredoxin + UDP => dUDP + Water + Oxidized thioredoxin  (cytosol)
   Genes: HMPREF0273_RS0117765 or nrdI [HMPREF0273_RS0112935] or HMPREF0273_RS0117760

48. ribonucleoside-triphosphate reductase (ATP) (RNTR1), EC 1.17.4.2
   ATP + Reduced thioredoxin => dATP + Water + Oxidized thioredoxin  (cytosol)
   Genes: nrdD [HMPREF0273_RS0119560] or HMPREF0273_RS0105185 or HMPREF0273_RS0104065 or nrdD [HMPREF0273_RS0106645]

49. ribonucleoside-triphosphate reductase (GTP) (RNTR2), EC 1.17.4.2
   GTP + Reduced thioredoxin => dGTP + Water + Oxidized thioredoxin  (cytosol)
   Genes: HMPREF0273_RS0105185 or nrdD [HMPREF0273_RS0106645] or HMPREF0273_RS0104065 or nrdD [HMPREF0273_RS0119560]

50. Thymidine Kinase (ATP:Thymidine) (TMDK1), EC 2.7.1.145, 2.7.1.21
   ATP + Thymidine => ADP + dTMP + proton  (cytosol)
   Genes: HMPREF0273_RS0108950

51. UMP Kinase (UMPK), EC 2.7.4.14, 2.7.4.22, 2.7.4.4
   ATP + UMP <=> ADP + UDP  (cytosol)
   Genes: pyrH [HMPREF0273_RS0101510]

52. Adenylosuccinate Synthase (ADSS), EC 6.3.4.4
   L-aspartate + GTP + IMP => N6-(1,2-Dicarboxyethyl)-AMP + GDP + 2 proton + hydrogenphosphate  (cytosol)
   Genes: HMPREF0273_RS0116920

53. ITPcytidine 5-phosphotransferase (CYTDK3), EC 2.7.4.14
   Cytidine + ITP(3-) => CMP + proton + IDP(3-)  (cytosol)
   Genes: udk [HMPREF0273_RS0104720]

54. Nucleoside-Diphosphate Kinase (ATP:IDP) (NDPK9), EC 2.7.4.6
   ATP + IDP(3-) <=> ADP + ITP(3-)  (cytosol)
   Genes: HMPREF0273_RS0101995

55. Nucleoside Triphosphate Pyrophosphorylase (ITP) (NTPP9), EC 3.6.1.-, 3.6.1.8, 3.6.1.9
   Water + ITP(3-) => proton + IMP + Diphosphate  (cytosol)
   Genes: HMPREF0273_RS0108010

56. IMP Dehydrogenase (IMPD), EC 1.1.1.205
   Water + IMP + Nicotinamide adenine dinucleotide => proton + Nicotinamide adenine dinucleotide - reduced + Xanthosine 5-phosphate  (cytosol)
   Genes: HMPREF0273_RS0118290